Organism: Actinomycetospora cinnamomea. Proteins placed by automatic annotation (unreviewed entries).

Sub-pathway: alpha-ribazole from 5,6-dimethylbenzimidazole
Step 1 of 2: nicotinate-nucleotide--dimethylbenzimidazole phosphoribosyltransferase (EC 2.4.2.21). Genes: C8D89_107137 (A0A2U1F9W5), cobT (C8D89_106127, A0A2U1FBA6)
  5,6-dimethylbenzimidazole + nicotinate beta-D-ribonucleotide = alpha-ribazole 5'-phosphate + nicotinate + H(+) [RHEA:11196]

Pathway: alpha-ribazole biosynthesis (nucleoside biosynthesis) in Actinomycetospora cinnamomea.
